L-histidine biosynthesis in Chlorella ohadii
Subsystem of Chlorella Ohadii GEM (fayazsoleymani/c_ohadii_GEM), a genome-scale metabolic model of Chlorella ohadii. It holds 9 reactions and 8 genes.

1. imidazole-glycerol-phosphate synthase;imidazole glycerol phosphate synthase (GLUTAMIDOTRANS-RXN), EC 4.3.2.10
   phosphoribulosylformimino-AICAR-phosphate + L-glutamine -> D-erythro-1-(imidazol-4-yl)-glycerol 3-phosphate + H+ + L-glutamate + 5-amino-1-(5-phospho-D-ribosyl)imidazole-4-carboxamide  (chloroplast)
   Genes: KAI7840722.1

2. phosphoribosyl-ATP pyrophosphatase;phosphoribosyl-ATP pyrophosphohydrolase (HISTPRATPHYD-RXN), EC 3.6.1.31
   H2O + 1-(5-phospho-beta-D-ribosyl)-ATP -> 1-(5-phospho-beta-D-ribosyl)-AMP + diphosphate + H+  (cytoplasm)
   Genes: KAI7842257.1

3. phosphoribosyl-AMP cyclohydrolase (HISTCYCLOHYD-RXN), EC 3.5.4.19
   1-(5-phospho-beta-D-ribosyl)-AMP + H2O -> 1-(5-phospho-beta-D-ribosyl)-5-[(5-phosphoribosylamino)methylideneamino]imidazole-4-carboxamide  (cytoplasm)
   Genes: KAI7842257.1

4. N1-((5'-phosphoribosyl)-formimino)-5-iminoimidazole-4-carboxyamide ribonucleotide isomerase;1-(5-phosphoribosyl)-5-[(5-phosphoribosylamino)methylideneamino]imidazole-4-carboxamide isomerase;phosphoribosyl-formimino-5-aminoimidazole-4-carboxamide ribonucleotide isomerase (PRIBFAICARPISOM-RXN), EC 5.3.1.16
   1-(5-phospho-beta-D-ribosyl)-5-[(5-phosphoribosylamino)methylideneamino]imidazole-4-carboxamide -> phosphoribulosylformimino-AICAR-phosphate  (cytoplasm)
   Genes: KAI7839014.1

5. imidazoleglycerol-phosphate dehydratase;imidazoleglycerolphosphate dehydratase;imidazoleglycerol phosphate dehydratase (IMIDPHOSDEHYD-RXN), EC 4.2.1.19
   D-erythro-1-(imidazol-4-yl)-glycerol 3-phosphate -> 3-(imidazol-4-yl)-2-oxopropyl phosphate + H2O  (cytoplasm)
   Genes: KAI7841109.1

6. histidinol-phosphate aminotransferase;histidinol phosphate aminotransferase;L-histidinol-phosphate:2-oxoglutarate aminotransferase (HISTAMINOTRANS-RXN), EC 2.6.1.9
   3-(imidazol-4-yl)-2-oxopropyl phosphate + L-glutamate -> 2-oxoglutarate + L-histidinol phosphate  (cytoplasm)
   Genes: KAI7844946.1

7. histidinol phosphate phosphatase;histidinol-phosphatase;L-histidinol-phosphate phosphatase (HISTIDPHOS-RXN), EC 3.1.3.15
   H2O + L-histidinol phosphate -> phosphate + histidinol  (chloroplast)
   Genes: KAI7844648.1

8. histidinal dehydrogenase;histidinol dehydrogenase (HISTALDEHYD-RXN)
   histidinal + H2O + NAD+ -> 2 H+ + NADH + L-histidine  (mitochondrion)
   Genes: KAI7845187.1

9. ATP-phosphoribosyl  transferase;ATP PPRTase;ATP-phosphoribosyl transferase;ATP phosphoribosyltransferase (ATPPHOSPHORIBOSYLTRANS-RXN), EC 2.4.2.17
   ATP + 5-phospho-alpha-D-ribose 1-diphosphate -> 1-(5-phospho-beta-D-ribosyl)-ATP + diphosphate  (thylakoidPlastid)
   Genes: KAI7837227.1

Genes: KAI7840722.1, KAI7842257.1, KAI7839014.1, KAI7841109.1, KAI7844648.1, KAI7845187.1, KAI7837227.1, KAI7844946.1